# hereditary spastic paraplegia 90B

Organism: Mus musculus
Source: Rat Genome Database disease ontology annotations
Evidence codes: ISO sequence orthology

A hereditary spastic paraplegia characterized by motor impairment and progressive lower limb spasticity that has material basis in homozygous mutation in the SPTSSA gene on chromosome 14q13.1.

Genes annotated directly (1):
- Sptssa (serine palmitoyltransferase, small subunit A): ISO from ClinVar; ISO from OMIM

Identifier: DOID:0070460
Synonyms: spastic paraplegia 90B, autosomal recessive; SPG90B
Parent terms: is a autosomal dominant disease; is a autosomal recessive disease; is a hereditary spastic paraplegia
